AGORA2 Roseburia intestinalis ERR2221171: Pyruvate metabolism
Organism: Roseburia intestinalis ERR2221171
15 reactions and 19 genes.

1. alcohol dehydrogenase (glycerol), EC 1.1.1.1
   D-Glyceraldehyde + proton + Nicotinamide adenine dinucleotide - reduced ⇌ Glycerol + Nicotinamide adenine dinucleotide  (cytosol)
   Genes: ERR2221171.contigs.RAST.CDS.13

2. alcohol dehydrogenase (butanol), EC 1.1.1.-
   butanol + Nicotinamide adenine dinucleotide ⇌ Butanal + proton + Nicotinamide adenine dinucleotide - reduced  (cytosol)
   Genes: ERR2221171.contigs.RAST.CDS.2424 and unknown gene

3. Hydroxyacylglutathione Hydrolase, EC 3.1.2.6
   Water + (R)-S-lactoylglutathionate(1-) → Reduced glutathione + proton + D-lactate  (cytosol)
   Genes: ERR2221171.contigs.RAST.CDS.1138

4. D-Lactate Dehydrogenase, EC 1.1.1.28
   D-lactate + Nicotinamide adenine dinucleotide ⇌ proton + Nicotinamide adenine dinucleotide - reduced + Pyruvate  (cytosol)

5. pyruvate formate lyase, EC 2.3.1.54
   Coenzyme A + Pyruvate → Acetyl-CoA + Formate  (cytosol)
   Genes: ERR2221171.contigs.RAST.CDS.4041 or ERR2221171.contigs.RAST.CDS.4040

6. Acetyl-CoA:carbon-dioxide ligase (ADP-forming), EC 6.4.1.2
   Acetyl-CoA + Carboxybiotin-carboxyl-carrier protein → Holocarboxylase (biotin covalent bound to Lys residue of apoC) + Malonyl-CoA  (cytosol)
   Genes: (ERR2221171.contigs.RAST.CDS.2551 or ERR2221171.contigs.RAST.CDS.2231) and (ERR2221171.contigs.RAST.CDS.2231 or ERR2221171.contigs.RAST.CDS.2551)

7. Pyruvate-flavodoxin oxidoreductase (EC 1.2.7.-), EC 1.2.7.1
   Acetyl-CoA + Carbon dioxide + Reduced ferredoxin ⇌ Coenzyme A + Oxidized ferredoxin + proton + Pyruvate  (cytosol)
   Genes: ERR2221171.contigs.RAST.CDS.3821 or ERR2221171.contigs.RAST.CDS.3820 or ERR2221171.contigs.RAST.CDS.3820 or ERR2221171.contigs.RAST.CDS.3821 or ERR2221171.contigs.RAST.CDS.1914

8. phosphotransacetylase, EC 2.3.1.8
   Acetyl-CoA + hydrogenphosphate ⇌ Acetyl phosphate + Coenzyme A  (cytosol)
   Genes: ERR2221171.contigs.RAST.CDS.3880

9. acetate kinase, EC 2.7.2.1
   Acetate + ATP ⇌ Acetyl phosphate + ADP  (cytosol)
   Genes: ERR2221171.contigs.RAST.CDS.1371

10. acylphosphatase (2), EC 3.6.1.7
   Acetyl phosphate + Water → Acetate + proton + hydrogenphosphate  (cytosol)
   Genes: ERR2221171.contigs.RAST.CDS.3902

11. L-Lactate dehydrogenase, irreversible
   2 Ferricytochrome c + L-lactate → 2 Ferrocytochrome C + 2 proton + Pyruvate  (cytosol)
   Genes: ERR2221171.contigs.RAST.CDS.3197 or ERR2221171.contigs.RAST.CDS.2234

12. L-Lactate dehydrogenase (ubiquinone), EC 1.1.2.3
   L-lactate + Ubiquinone-8 → Pyruvate + Ubiquinol-8  (cytosol)
   Genes: ERR2221171.contigs.RAST.CDS.3197 or ERR2221171.contigs.RAST.CDS.2234

13. L-Lactate dehydrogenase (menaquinone), EC 1.1.2.3
   L-lactate + Menaquinone 8 → Menaquinol 8 + Pyruvate  (cytosol)
   Genes: ERR2221171.contigs.RAST.CDS.2234 or ERR2221171.contigs.RAST.CDS.3197

14. Malic Enzyme (NADP), EC 1.1.1.40
   L-malate + Nicotinamide adenine dinucleotide phosphate → Carbon dioxide + Nicotinamide adenine dinucleotide phosphate - reduced + Pyruvate  (cytosol)
   Genes: ERR2221171.contigs.RAST.CDS.491

15. Methylglyoxal Synthase, EC 4.2.3.3
   Dihydroxyacetone phosphate → methylglyoxal + hydrogenphosphate  (cytosol)
   Genes: ERR2221171.contigs.RAST.CDS.2836 or ERR2221171.contigs.RAST.CDS.405 or ERR2221171.contigs.RAST.CDS.1842

Genes: ERR2221171.contigs.RAST.CDS.2551, ERR2221171.contigs.RAST.CDS.2231, ERR2221171.contigs.RAST.CDS.1371, ERR2221171.contigs.RAST.CDS.3902, ERR2221171.contigs.RAST.CDS.13, ERR2221171.contigs.RAST.CDS.2424, ERR2221171.contigs.RAST.CDS.1138, ERR2221171.contigs.RAST.CDS.3197, ERR2221171.contigs.RAST.CDS.2234, ERR2221171.contigs.RAST.CDS.491, ERR2221171.contigs.RAST.CDS.2836, ERR2221171.contigs.RAST.CDS.405, ERR2221171.contigs.RAST.CDS.1842, ERR2221171.contigs.RAST.CDS.4041, ERR2221171.contigs.RAST.CDS.4040, ERR2221171.contigs.RAST.CDS.3821, ERR2221171.contigs.RAST.CDS.3820, ERR2221171.contigs.RAST.CDS.1914, ERR2221171.contigs.RAST.CDS.3880